Organism: Capsicum annuum
Source: MapMan bin assignment (PLAZA 5.0)

Genes assigned to this bin (1):
- CAN.G223.20

MapMan bin: Cell cycle organisation > mitosis and meiosis > metaphase to anaphase transition > Anaphase-Promoting Complex/Cyclosome (APC/C)-dependent ubiquitination > APC/C E3 ubiquitin protein ligase complex > arc lamp subcomplex > component APC7
Identifier: 13.3.3.1.1.2.3
Parent bin: Cell cycle organisation > mitosis and meiosis > metaphase to anaphase transition > Anaphase-Promoting Complex/Cyclosome (APC/C)-dependent ubiquitination > APC/C E3 ubiquitin protein ligase complex > arc lamp subcomplex
